One subsystem of 9749 (GEMsforTrophicLevels), a genome-scale metabolic model of Delphinapterus leucas: 1648 reactions (part 2 of 2).

Boundary reactions, extracellular, both ways: Isolecyl-Aspartate; Isolecyl-Glutaminyl-Glutamate; Isolecyl-Glycyl-Arginine; Isolecyl-Prolyl-Lysine; Isolecyl-Seryl-Arginine; Isolecyl-Tryptophanyl-Tyrosine; Leucyl-Alanyl-Arginine; Leucyl-Asparaginyl-Aspartate; Leucyl-Aspartyl-Lysine; Leucyl-Leucyl-Tryptophan; Leucyl-Proline; Leucyl-Prolyl-Arginine; Leucyl-Seryl-Tryptophan; Leucyl-Tryptophan; Leucyl-Tryptophanyl-Arginine; Leucyl-Tyrosyl-Tyrosine; Leucyl-Valine; Lysyl-Arginyl-Leucine; Lysyl-Cysteinyl-Histidine; Lysyl-Glutaminyl-Phenylalanine; Lysyl-Glutamyl-Glutamate; Lysyl-Lysyl-Lysine; Lysyl-Phenylalanyl-Isoleucine; Lysyl-Tryptophanyl-Arginine; Lysyl-Tyrosyl-Isoleucine; Lysyl-Valyl-Phenylalanine; Lysyl-Valyl-Tryptophan; Methionyl-Arginyl-Leucine; Methionyl-Asparaginyl-Tyrosine; Methionyl-Glutaminyl-Tyrosine; Methionyl-Glycyl-Arginine; Methionyl-Histidyl-Lysine; Methionyl-Methionyl-Isoleucine; Methionyl-Phenylalanyl-Arginine; Methionyl-Tryptophanyl-Phenylalanine; Phenylalanyl-Asparaginyl-Methionine; Phenylalanyl-Aspartate; Phenylalanyl-Glutaminyl-Phenylalanine; Phenylalanyl-Leucine; Phenylalanyl-Leucyl-Aspartate; Phenylalanyl-Leucyl-Histidine; Phenylalanyl-Lysyl-Alanine; Phenylalanyl-Lysyl-Proline; Phenylalanyl-Phenylalanine; Phenylalanyl-Phenylalaninyl-Asparagine; Phenylalanyl-Phenylalaninyl-Threonine; Phenylalanyl-Prolyl-Arginine; Phenylalanyl-Seryl-Tryptophan; Phenylalanyl-Threonyl-Lysine; Phenylalanyl-Tryptophanyl-Leucine; Phenylalanyl-Tyrosine; Phenylalanyl-Tyrosinyl-Glutamine; Phenylalanyl-Tyrosinyl-Lysine; Prolyl-Arginyl-Aspartate; Prolyl-Arginyl-Cysteine; Prolyl-Asparaginyl-Cysteine; Prolyl-Cysteine; Prolyl-Glutaminyl-Proline; Prolyl-Glutamatsyl-Lysine; Prolyl-Histidine; Prolyl-Histidyl-Tyrosine; Prolyl-Leucyl-Arginine; Prolyl-Lysyl-Proline; Prolyl-Phenylalanine; Prolyl-Prolyl-Arginine; Prolyl-Prolyl-Proline; Prolyl-Tryptophanyl-Lysine; Prolyl-Tryptophanyl-Threonine; Prolyl-Valyl-Glutamine; Seryl-Arginyl-Alanine; Seryl-Arginyl-Tryptophan; Seryl-Cysteinyl-Arginine; Seryl-Glycyl-Glutamate; Seryl-Lysyl-Histidine; Seryl-Phenylalanyl-Lysine; Seryl-Tryptophanyl-Histidine; Threonyl-Arginyl-Tyrosine; Threonyl-Asparaginyl-Tyrosine; Threonyl-Glutaminyl-Glutamate; Threonyl-Glutaminyl-Tyrosine; Threonyl-Histidinyl-Histidine; Threonyl-Isoleucyl-Arginine; Threonyl-Methionyl-Arginine; Threonyl-Phenylalanyl-Arginine; Threonyl-Seryl-Arginine; Threonyl-Threonyl-Arginine; Threonyl-Tyrosyl-Methionine; Tryptophanyl-Alanyl-Proline; Tryptophanyl-Arginyl-Alanine; Tryptophanyl-Aspartyl-Aspartate; Tryptophanyl-Glutaminyl-Glutamine; Tryptophanyl-Glutamyl-Glycine; Tryptophanyl-Glutamyl-Leucine; Tryptophanyl-Glutamyl-Proline; Tryptophanyl-Glutamyl-Tyrosine; Tryptophanyl-Glycyl-Leucine; Tryptophanyl-Glycyl-Phenylalanine; Tryptophanyl-Glycyl-Valine; Tryptophanyl-Histidyl-Methionine; Tryptophanyl-Isoleucyl-Lysine; Tryptophanyl-Isoleucyl-Tryptophan; Tryptophanyl-Leucyl-Valine; Tryptophanyl-Lysine; Tryptophanyl-Methionyl-Arginine; Tryptophanyl-Methionyl-Valine; Tryptophanyl-Phenylalanine; Tryptophanyl-Prolyl-Glycine; Tryptophanyl-Prolyl-Leucine; Tryptophanyl-Prolyl-Valine; Tryptophanyl-Seryl-Tyrosine; Tryptophanyl-Threonyl-Glutamate; Tryptophanyl-Threonyl-Isoleucine; Tryptophanyl-Threonyl-Tyrosine; Tryptophanyl-Tyrosyl-Glutamine; Tryptophanyl-Tyrosyl-Tyrosine; Tryptophanyl-Valyl-Aspartate; Tyrosyl-Alanine; Tyrosyl-Alaninyl-Phenylalanine; Tyrosyl-Arginyl-Glutamate; Tyrosyl-Arginyl-Serine; Tyrosyl-Aspartyl-Arginine; Tyrosyl-Cysteinyl-Glycine; Tyrosyl-Cysteinyl-Threonine; Tyrosyl-Glutamate; Tyrosyl-Leucyl-Arginine; Tyrosyl-Phenylalanyl-Tyrosine; Tyrosyl-Threonine; Tyrosyl-Tryptophanyl-Phenylalanine; Tyrosyl-Tyrosine; Tyrosyl-Valyl-Methionine; Valyl-Arginyl-Glycine; Valyl-Histidyl-Asparagine; Valyl-Leucyl-Phenylalanine; Valyl-Lysyl-Tyrosine; Valyl-Phenylalanyl-Arginine; Valyl-Prolyl-Tryptophan; Valyl-Seryl-Arginine; Valyl-Tryptophanyl-Phenylalanine; Valyl-Tryptophanyl-Valine; Valyl-Valine; Tryptophanyl-Glycyl-Aspartate; SM pool; Hexanoate (N-C6:0); L-Homocystine; core 4; F1alpha; D-Galactosamine; glcnac-alpha-1,4-core 1; Menaquinone-10; Menaquinone-11.

Boundary reactions, extracellular, both ways: Menaquinone-7; Menaquinone-9; de-Fuc form of PA6 (wo peptide linkage); lipoamide; N-acetylgalactosamine; N-acetylneuraminate; creatine-phosphate; cis-aconitate; azelaic acid; phosphatidate-LD-TAG pool; O-methylhippurate; glycogenin G4G4; 3alpha,7alpha-dihydroxy-5beta-cholestanate; 3alpha,7alpha,12alpha-trihydroxy-5beta-cholestanate; 5beta-cholestane-3alpha,7alpha,26-triol; 7alpha-hydroxycholest-4-en-3-one; 7alpha,12alpha-dihydroxycholest-4-en-3-one; 7-Ketolithocholate; 2-oxobutyrate; Glutarate; D-gluconic acid; fumarate; Glycylleucine; Glycyl-Phenylalanine; Glycylproline; malate; PPi; indoleacetate; NH4+; galactitol; D-glucarate; glucuronate; maltohexaose; putrescine; spermidine; xanthine; 4-hydroxybenzoate; 3,4-dihydroxyphenylacetate; Menaquinone-8; Indole; Methanethiol; phenylpyruvate; tyramine; 2-hydroxyphenylacetate; lanosterol; vanillylmandelate; glyoxalate; 2-methylbutyrylglycine; 3-methylcrotonoylglycine; isovalerylglycine; N-Acetyl-Tyrosine; Succinylacetone; Vanil-Lactate; N-Acetylvanilalanine; 2-Hydroxy-3-Methyl-Valerate; 2-Hydroxy-Isovalerate; 2-Methyl-3-Hydroxy-Butyrate; 2-Methyl-3-Hydroxy-Valerate; 3-Hydroxy-3-Methyl-Glutarate; 3-Methyl-Glutaconate; 3-Methyl-Glutarate; Propionyl-Glycine; Mevalonate-Lactone; Tiglyl Glycine; 3-Hydroxy-Glutarate; Glutaconate; 3-Hydroxyisovaleric Acid; 3-Hydroxy-Adipate; 3-Hydroxy-Sebacic Acid; 3-Hydoxy-Suberic Acid; 5-Hydroxyhexanoic Acid; 7-Hydroxy-Octanoate; Ethylmalonic Acid; Hexanoyl-Glycine; Methyl-Succinate; Suberyl-Glycine; 4-Hydroxy-Butyrate; 2-Hydroxy-Isocaproate; 2-Hydroxy-Glutarate; 7Z,10Z-Hexadecadienoic Acid; (Z,Z,Z)-7,10,13-Hexadecatrienoic Acid; Trans-Delta-2-Heptadecanoic Acid; Trans,Cis,Cis-2,11,14-Eicosatrienoic Acid; 5,8,11,14,17-Eicosapentenoic Acid; isobutyrylglycine; N-acetyl-L-cysteine; 4-coumarate; succinate semialdehyde; 15(R)-HEPE; ecgonine-methyl ester; 12-hydroxy-arachidonate; 18-hydroxy-arachidonate; squalene; 5-guanidino-2-oxopentanoate; 4-androstene-3,17-dione; dehydroepiandrosterone; 16alpha-hydroxydehydroepiandrosterone; 5alpha-androstane-3,17-dione; 5alpha-androstane-3alpha,17beta-diol; estrone; 2-hydroxyestrone; 2-hydroxyestradiol-17beta; 2-methoxyestrone; 2-methoxyestradiol-17beta; 21-hydroxyallopregnanolone; 11-deoxycortisol; 11-deoxycorticosterone; pregnenolone; allopregnanolone; 17alpha-hydroxyprogesterone; 17alpha-hydroxypregnenolone; 5alpha-pregnane-3,20-dione; cholesterol-ester-palm; pregnenolone sulfate; 17alpha-hydroxypregnenolone sulfate; 24-hydroxycholesterol; 26-hydroxycholesterol; 25-hydroxycholesterol; desmosterol; cholesterol-sulfate; 3-iodo-L-tyrosine; 3,5-diiodo-L-tyrosine; 13-cis-retinoate; 9-cis-retinoate; 2,5-dihydroxybenzoate; 3,4-dihydroxymandelate; formyl-N-acetyl-5-methoxykynurenamine; peroxynitrite; (18R)-HEPE; 5(S)-HEPE; 5,15-DiHETE; 15-deoxy-prostaglandin J2; 11-dehydro-thromboxane B2; 4-hydroxy-2-nonenal; homocysteine-thiolactone; gamma-glutamyl-cysteine; N8-acetylspermidine; 5-methoxytryptophol; melatonin; 6-hydroxymelatonin; tryptamine; picolinic acid; N-methylsalsolinol; salsolinol; uroporphyrin I; N-methylhistamine; porphobilinogen; 1,3-diaminopropane; methylamine; propane-1,2-diol.

Boundary reactions, extracellular, both ways: S-adenosylmethioninamine; L-xylulose; D-xylulose; malonic-dialdehyde; sphingosine; hexadecenoylcarnitine(9); imidazole-4-acetate; 5-hydroxytryptophol; 5,10-methylene-THF; protoporphyrin; aminoacetone; quinonoid dihydrobiopterin; sphinganine; selenomethionine; N1-acetylspermidine; calcitriol; pristanic acid; 12,13-hydroxyoctadec-9(z)-enoate; 9,10-hydroxyoctadec-12(Z)-enoate; fructose-1,6-bisphosphate; cocaine; 5-amino-2-oxopentanoic acid; Very Low Density Lipoprotein; Intermediate Density Lipoprotein; Low Density Lipoprotein; High Density Lipoprotein; apoB100; apoC1; apoC2; apoC3; apoE; Dopamine 4-O-Sulphate; Dopamine-4-O-Glucuronide; Dopamine-3-O-Glucuronide; 4-S-Glutathionyl-5,6-Dihydroxyindoline; 5-S-Cysteinyldopamine; 5-S-glutathionyl-dopamine; 6,7-dihydroxy-1,2,3,4-tetrahydroisoquinoline; 1,2-dehydrosalsolinol; GD3; glucosylceramide pool; GM3; CMP-N-acetylneuraminate; GD2; GD1a; 3,4-Dihydroxyphenylethanol; 12-Dehydrocholic acid; 12-Oxodeoxycholic acid; 12oxo-3alpha,7alpha-Dihydroxy-5beta-cholan-24-oic acid; 3-Dehydrochenodeoxychollyc acid; 7oxo-3alpha-hydroxy-5beta-cholan-24-oic acid; 3-Dehydrocholic acid; 3oxo-7alpha,12alpha-Dihydroxy-5beta-cholan-24-oic acid; 3-dehydro-Deoxycholate; 3-dehydro-Lithocholate; 7-Dehydrochenodeoxycholic acid; 7oxo-3alpha-hydroxy-5beta-cholan-24-oic acid; 7-Dehydrocholic acid; 7-Oxodeoxycholic acid; 7oxo-3alpha,12alpha-Dihydroxy-5beta-cholan-24-oic acid; Cholic acid-24glucuronide, CA-24G; Cholic acid 3-sulfate; Chenodeoxycholic acid-24glucuronide, CDCA-24G; Chenodeoxycholic acid-3glucuronide, CDCA-3G; Coprostanol; Deoxycholic acid-24glucuronide, CDA-24G; Deoxycholic acid-3glucuronide, CDA-3G; Deoxycholic acid 3-sulfate; Glycocholic acid 3-sulfate; Glycochenodeoxycholic acid 3-sulfate; Glycodeoxycholic acid 3-sulfate; Glycoursodeoxycholic acid 3-sulfate; Hyocholic acid-24glucuronide, HCA-24G; Hyocholic acid-6glucuronide, HCA-6G; Hyodeoxycholic acid-24glucuronide, HDCA-24G; Hyodeoxycholic acid-6glucuronide, HDCA-6G; Hyocholic acid; gamma-Muricholate; Isochenodeoxycholic acid; 3beta,7alpha-Dihydroxy-5beta-cholanic acid; Isochenodeoxycholic acid; 3beta,7alpha,12alpha-Trihydroxy-5beta-cholanic acid; Lithocholic acid-24glucuronide, CDCA-24G; Lithocholic acid-3glucuronide, CDCA-3G; Lithocholic acid 3-sulfate; Taurocholic acid 3-sulfate; Taurochenodeoxycholic acid 3-sulfate; Taurodeoxycholic acid 3-sulfate; Taurohyocholic acid; N-(3alpha,6alpha,7alpha-Trihydroxy-5beta-cholan-24-oyl)taurine; Tauroursodeoxycholic acid 3-sulfate; Ursocholic acid; 3alpha,7beta,12alpha-Trihydroxy-5beta-cholan-24-oic acid; 3alpha,7beta,12alpha-Trihydroxy-5beta-cholanic acid; 7beta-Hydroxyisocholic acid; 7-Epicholic acid; Ursodeoxycholic acid 3-sulfate; 12-HT or M-VI, 12-hydroxy tacrolimus; 13,31-O-Didesmethyl-tacrolimus; 13-O-desmethyl tacrolimus, 13-DMT or M-I; 1,4-Dihydroxy-midazolam; 13,15-O-didesmethyl tacrolimus; 15,31-O-Didesmethyl-tacrolimus; 15-DMT or M-III, 15-O-desmethyl tacrolimus; 1-hydroxy S-ibuprofen; 1-hydroxy S-ibuprofen-glucuronide; 1'-OH-midazolam-glucuronide; 1'-OH-midazolam; 2-hydroxy-atorvastatin-acid / ortho-hydroxy-atorvastatin acid; 2-hydroxy-atorvastatin-acyl-glucuronide; 2-hydroxy-atorvastatin-lactone / ortho-hydroxy-atorvastatin lactone; 2-hydroxy-atorvastatin-lactone-glucuronide; 2-hydroxy-R-ibuprofen; 2-hydroxy-S-ibuprofen; 2-hydroxy S-ibuprofen-glucuronide; 31-DMT or M-II, 31-O-desmethyl tacrolimus; 3'-alpha,5'beta-dihydroxy-pravastatin / 3'-alpha5'beta6'beta-trihydroxy pravastatin; 3',5'-dihydrodiol-simvastatin-lactone form; 3-hydroxy R-ibuprofen; 3-hydroxy S-ibuprofen; 3-hydroxy S-ibuprofen-glucuronide; 3''-hydroxy-lovastatin acid form; 3'-S-hydroxy-pravastatin; 3'-S-hydroxy-pravastatin-tetranor; 3'-hydroxy-simvastatin-acid form; 3-alpha-iso-pravastatin; 3-hydroxy-acetaminophen; 4-beta-OH-gliclazide; 4-hydroxy-atorvastatin-acid / para-hydroxy-atorvastatin acid; 4-hydroxy-atorvastatin-lactone / para-hydroxy-atorvastatin lactone; 4-OH-midazolam-glucuronide; 4-OH-midazolam; 3-keto-5,6,-dihydroxy-pravastatin; 5,6-epoxy-3-alpha-iso-pravastatin; 5-hydroxy-fluvastatin; 5-hydroxy-fluvastatin-glucuronide; 6-alpha-OH-gliclazide; 6-beta-OH-gliclazide; 6-beta-OH-gliclazide-glucuronide; 6'-beta-carboxy-simvastatin-acid form; 6-epipravastatin; 6'-beta-hydroxy-lovastatin lactone form; 6'-beta-hydroxy-methyl-simvastatin-acid form; 6'-beta-hydroxy simvastatin acid; 6'-exomethylene-lovastatin-acid form; 6'-exomethylene-lovastatin lactone form; 6-hydroxy-fluvastatin; 6-hydroxy-fluvastatin-glucuronide; 7-alpha-OH-gliclazide; 7-beta-OH-gliclazide; 7-beta-OH-gliclazide-glucuronide; 7-hydroxy-3-alpha-iso-pravastatin; acetaminophen/paracetamol; Acetaminophen glucuronide; acetaminophen-glutathione-conjugate; allopurinol; AM19 (cyclosporine); AM1A4N (cyclosporine); AM1Ac (cyclosporine); AM1A (cyclosporine); AM1AL (cyclosporine); AM1c4N9 (cyclosporine); AM1c9 (cyclosporine); AM1c (cyclosporine); AM1c-glucuronide (cyclosporine).

Boundary reactions, extracellular, both ways: AM1 (cyclosporine); AM4N9 (cyclosporine); AM4N (cyclosporine); AM9 (cyclosporine); atorvastatin-acid; atorvastatin-lactone; R-carboxy ibuprofen; S-carboxy ibuprofen; S-carboxy ibuprofen glucuronide; carboxy-gliclazide; cerivastatin; cerivastatin-M1; cerivastatin-M23; cerivastatin-M24; cyclosporine; cyclosporine-sulphate; cysteine-conjugate-acetaminophen; deoxy-fluvastatin-dinor; N-desisopropyl-fluvastatin; dehydro-gliclazide; desacyl dehydro-pravastatin; 31-O-Desmethyl,19-Hydroxy,37, 39-Epoxy-tacrolimus; fluvastatin; des-isopropyl-dihydro-fluvastatin-tetranor; des-isopropyl-dihydro-fluvastatin-tetranor-glucuronide; glucuronide-conjugate of 3-methoxy-acetaminophen; Gliclazide; glucuronide-thiomethyl-acetaminophen conjugate; ibuprofen-R; ibuprofen-S; ibuprofen acyl glucuronide; 3'-hydroxy-iso-delta-4',5'-hydroxy acid form of lovastatin; Losartan-E3174/ losartan-M6; Losartan; Losartan-N1-glucuronide; Losartan-M1; Losartan-M2; Losartan-M4 (glucuronide derivative); Losartan-M5; Losartan-N2-glucuronide / Losartan-M7; lovastatin lactone form; Midazolam; Midazolam-glucuronide; acetaminophen-mercapturate-conjugate/N-acetyl-cysteine-acetaminophen; Methyl-hydroxy-gliclazide; N-desmethyl-rosuvastatin; acid metabolite of nifedipine; lactone form of nifedipine; Nitropyridine metabolite of nifedipine; hydroxy metabolite of nifedipine; oxypurinol; oxypurinol-1-riboside; oxypurinol-7-riboside; des-isoproylpropionic-acid-fluvastatin; pitavastatin; pitavastatin-lactone; pitavastatin-M3; pravastatin; pravastatin glucuronide; rosuvastatin; rosuvastatin-5S-lactone; sulphate-conjugate-3-methoxy-acetaminophen; simvastatin lactone form; simvastatin dihydroxy acid form; sulphate-conjugate of thiomethyl-acetaminophen; sulphate-conjugate-acetaminophen; Tacrolimus; taurine conjugate of S-ibuprofen; threo-isomer of fluvastain; trans-lactone-fluvastatin; Torasemide; Torasemide-M1; Torasemide-M3; Torasemide-M5; triol metabolite of pravastatin; thiomethyl-sulphoxide-acetaminophen-glucuronide; thiomethyl-sulphoxide-acetaminophen-sulphate; 1-alpha,25-dihydroxyvitamin D2; 2-arachidonoylglycerol; TAG-chylomicron pool; 1,2-diacylglycerol-chylomicron pool; fatty acid-chylomicron pool; 1-acylglycerol-chylomicron pool; 1,2-diacylglycerol-VLDL pool; fatty acid-VLDL pool; 1-acylglycerol-VLDL pool; fatty acid-uptake pool; (10Z)-heptadecenoic acid; (11Z,14Z)-eicosadienoic acid; (11Z,14Z,17Z)-eicosatrienoic acid; (13Z)-eicosenoic acid; (13Z)-octadecenoic acid; (13Z,16Z)-docosadienoic acid; (7Z)-octadecenoic acid; (7Z)-tetradecenoic acid; 10,13,16,19-docosatetraenoic acid; 10,13,16-docosatriynoic acid; 12,15,18,21-tetracosatetraenoic acid; 13,16,19-docosatrienoic acid; 7-palmitoleic acid; 8,11-eicosadienoic acid; 9-eicosenoic acid; 9-heptadecylenic acid; cis-cetoleic acid; henicosanoic acid; mead acid; nonadecylic acid; physeteric acid; tricosanoic acid; tridecylic acid; ximenic acid; activation-ppara; bile-PC pool; carbonate; retinyl palmitate; Li+; guanidine; metformin; quinidine; Mg2+; Cu2+; cimetidine; biomass; 20-hydroxy-arachidonate; chenodiol; LacCer pool; Chylomicron Lipoprotein; steroids; xenobiotics; arachidonate derivatives; 1,2-diacylglycerol-LD-PC pool; N-formyl-L-glutamate; alpha-muricholic acid; beta-muricholic acid; dehydrocholic acid; tauro-alpha-muricholic acid; omega-muricholic acid; taurohyocholic acid; glycohyocholic acid; glycohyodeoxycholic acid; glycodehydrocholic acid; hyocholic acid; tauro-omega-muricholic acid; tauro-beta-muricholic acid; murideoxycholic acid; taurodehydrocholic acid; tauro-hyodeoxycholic acid.

Subsystem: Exchange/demand reactions